Organism: Mycolicibacterium fluoranthenivorans. Proteins placed by automatic annotation (unreviewed entries).

Sub-pathway: L-threonine from L-aspartate
Step 1 of 5: aspartate kinase (EC 2.7.2.4). Genes: FHU31_005246 (A0A7X5U4E8)
  L-aspartate + ATP = 4-phospho-L-aspartate + ADP [RHEA:23776]
Step 2 of 5: aspartate-semialdehyde dehydrogenase (EC 1.2.1.11). Genes: asd (FHU31_005245, A0A7X5U4J3)
  L-aspartate 4-semialdehyde + phosphate + NADP(+) = 4-phospho-L-aspartate + NADPH + H(+) [RHEA:24284]
Step 3 of 5: homoserine dehydrogenase (EC 1.1.1.3). Genes: FHU31_005424 (A0A7X5U4R2)
  L-homoserine + NAD(+) = L-aspartate 4-semialdehyde + NADH + H(+) [RHEA:15757]
  L-homoserine + NADP(+) = L-aspartate 4-semialdehyde + NADPH + H(+) [RHEA:15761]
Step 4 of 5: homoserine kinase (EC 2.7.1.39). Genes: thrB (FHU31_005422, A0A7X5U4R1)
  L-homoserine + ATP = O-phospho-L-homoserine + ADP + H(+) [RHEA:13985]
Step 5 of 5: threonine synthase (EC 4.2.3.1). Genes: FHU31_005423 (A0A7X5U4V2)
  O-phospho-L-homoserine + H2O = L-threonine + phosphate [RHEA:10840]

Pathway: L-threonine biosynthesis (amino-acid biosynthesis) in Mycolicibacterium fluoranthenivorans.
